Organism: Oxalobacter formigenes HC-1, genome GCF_002127965.1 (Betaproteobacteria); 4 of 11 orthologous groups of one pathway present.

- SsnA, Cytosine deaminase (COG0402; EC 3.5.4.1): BRW83_RS05630 (WP_231284491.1, 443 aa)
- PyrR, Uracil phosphoribosyltransferase (COG2065; EC 2.4.2.9): BRW83_RS04160 (WP_005881308.1, 170 aa)
- NrdB, Ribonucleotide reductase beta subunit (COG0208; EC 1.17.4.1): BRW83_RS11500 (WP_005879178.1, 376 aa)
- NrdA, Ribonucleotide reductase alpha subunit (COG0209; EC 1.17.4.1): BRW83_RS04790 (WP_036603017.1, 956 aa), BRW83_RS11505 (WP_005879176.1, 761 aa)
Not found in this genome: Cdd (COG0295), Upp (COG0035), Udk (COG0572), DeoA (COG0213), Tdk (COG1435), Udp (COG2820), URH1 (COG1957)

Pathway or system: Pyrimidine salvage.
